NAD(+) biosynthesis in Spiroplasma floricola 23-6

Class: Cofactor biosynthesis. Proteins placed by automatic annotation (unreviewed entries).

Sub-pathway: deamido-NAD(+) from nicotinate D-ribonucleotide
Step 1 of 1: nicotinate-nucleotide adenylyltransferase (EC 2.7.7.18); bis(5'-nucleosyl)-tetraphosphatase (symmetrical) (EC 3.6.1.41). Genes: nadD (SFLOR_v1c07650, A0A2K8SEH6)
  nicotinate beta-D-ribonucleotide + ATP + H(+) = deamido-NAD(+) + diphosphate [RHEA:22860]
  P(1),P(4)-bis(5'-adenosyl) tetraphosphate + H2O = 2 ADP + 2 H(+) [RHEA:24252]

Sub-pathway: NAD(+) from deamido-NAD(+) (ammonia route)
Step 1 of 1: NAD(+) synthase (EC 6.3.1.5). Genes: nadE (SFLOR_v1c03570, A0A2K8SD68)
  deamido-NAD(+) + NH4(+) + ATP = AMP + diphosphate + NAD(+) + H(+) [RHEA:21188]
